# Protein homeostasis > ubiquitin-proteasome system > 26S proteasome > 19S regulatory particle > ATPase components > regulatory component RPT5

Organism: Oryza brachyantha
Source: MapMan bin assignment (PLAZA 5.0)

Genes assigned to this bin (2):
- LOC102705599 (26S proteasome regulatory subunit 6A homolog)
- LOC102719120 (26S proteasome regulatory subunit 6A homolog)

Identifier: 19.2.5.2.1.5
Parent bin: Protein homeostasis > ubiquitin-proteasome system > 26S proteasome > 19S regulatory particle > ATPase components
